Uracil degradation via oxidative pathway in Klenkia marina

Class: Pyrimidine metabolism. Proteins placed by automatic annotation (unreviewed entries).

Sub-pathway: malonate and urea from uracil
Step 2 of 3: barbiturase (EC 3.5.2.1). Genes: SAMN03159343_3666 (A0A1G4YWS1)
  barbiturate + H2O = 3-oxo-3-ureidopropanoate [RHEA:18653]
